# Nutrient uptake > metal homeostasis > iron

Organism: Lactuca sativa
Source: MapMan bin assignment (PLAZA 5.0)

Nutrient uptake > metal homeostasis > iron > regulation (30):
Lsat_1_v5_gn_4_57480 Lsat_1_v5_gn_5_110681 Lsat_1_v5_gn_8_65761 Lsat_1_v5_gn_8_125901 Lsat_1_v5_gn_3_56760 Lsat_1_v5_gn_4_158921 Lsat_1_v5_gn_5_17081 Lsat_1_v5_gn_9_114500 Lsat_1_v5_gn_2_81801 Lsat_1_v5_gn_7_83480 Lsat_1_v5_gn_7_18241 Lsat_1_v5_gn_3_84261 Lsat_1_v5_gn_4_108900 Lsat_1_v5_gn_5_158300 Lsat_1_v5_gn_2_81741 Lsat_1_v5_gn_7_52560 Lsat_1_v5_gn_4_158841 Lsat_1_v5_gn_5_158220 Lsat_1_v5_gn_8_40260 Lsat_1_v5_gn_4_158881 Lsat_1_v5_gn_6_92040 Lsat_1_v5_gn_5_158120 Lsat_1_v5_gn_7_108280 Lsat_1_v5_gn_5_158400 Lsat_1_v5_gn_5_19381
Lsat_1_v5_gn_5_5640 Lsat_1_v5_gn_4_144860 Lsat_1_v5_gn_8_129501 Lsat_1_v5_gn_4_178121 Lsat_1_v5_gn_1_64640

Nutrient uptake > metal homeostasis > iron > chelation-based strategy uptake (27):
Lsat_1_v5_gn_9_122141, Lsat_1_v5_gn_1_79340, Lsat_1_v5_gn_9_50361, Lsat_1_v5_gn_3_35680, Lsat_1_v5_gn_1_118560, Lsat_1_v5_gn_5_80820, Lsat_1_v5_gn_3_35700, Lsat_1_v5_gn_7_17400, Lsat_1_v5_gn_7_75101, Lsat_1_v5_gn_8_115201, Lsat_1_v5_gn_1_118460, Lsat_1_v5_gn_6_52001, Lsat_1_v5_gn_5_104220, Lsat_1_v5_gn_7_75020, Lsat_1_v5_gn_8_141821, Lsat_1_v5_gn_1_117141, Lsat_1_v5_gn_3_14120, Lsat_1_v5_gn_3_69821, Lsat_1_v5_gn_8_5661, Lsat_1_v5_gn_7_17461, Lsat_1_v5_gn_4_184861, Lsat_1_v5_gn_7_17481, Lsat_1_v5_gn_2_43740, Lsat_1_v5_gn_5_80800, Lsat_1_v5_gn_1_118520,
Lsat_1_v5_gn_2_43760, Lsat_1_v5_gn_6_9180

Nutrient uptake > metal homeostasis > iron > iron storage (6):
- Lsat_1_v5_gn_8_12941
- Lsat_1_v5_gn_2_124481
- Lsat_1_v5_gn_7_8101
- Lsat_1_v5_gn_8_102821
- Lsat_1_v5_gn_5_114881
- Lsat_1_v5_gn_4_23500

Nutrient uptake > metal homeostasis > iron > long-distance iron transport (8):
Lsat_1_v5_gn_0_7541 Lsat_1_v5_gn_1_106760 Lsat_1_v5_gn_1_106860 Lsat_1_v5_gn_1_66080 Lsat_1_v5_gn_4_127021 Lsat_1_v5_gn_4_67501 Lsat_1_v5_gn_8_29200 Lsat_1_v5_gn_9_37021

Identifier: 25.4.2
Parent bin: Nutrient uptake > metal homeostasis
Child terms with annotated genes: Nutrient uptake > metal homeostasis > iron > regulation (30); Nutrient uptake > metal homeostasis > iron > chelation-based strategy uptake (27); Nutrient uptake > metal homeostasis > iron > iron storage (6); Nutrient uptake > metal homeostasis > iron > long-distance iron transport (8)
